Organism: Mus musculus (translated from human by orthology)
Evidence: text mining, prediction, high-throughput screens or automatic expansion of pathway diagrams; not curated as such by hand

Text-mined or predicted regulation:
- Transcription factors without a cited paper, each regulates transcription of [this gene product]: Cebpa, Prdm14 [PAZAR, DoRothEA confidence D]; Elk4, Jun, Jund, Myc, Sp2 [ENCODE-proximal]; Stat1 [ENCODE-proximal, PAZAR, DoRothEA confidence D]

Target: Rad1
Identifier: Q9QWZ1
Protein name: Cell cycle checkpoint protein RAD1